Amino sugar and nucleotide sugar metabolism - Streptomyces cyaneofuscatus
KEGG pathway scye00520
Organism: Streptomyces cyaneofuscatus (Prokaryotes > Bacteria > Actinomycetota > Streptomyces)
Derived from the reference map by orthology, which does not show that the pathway is active here.
Class: Metabolism > Glycan biosynthesis and metabolism

UDP-MurNAc biosynthesis, Fru-6P => UDP-MurNAc (module M00995, complete in this genome):
1. D-Fructose 6-phosphate => D-Glucosamine 6-phosphate. L-Glutamine + D-Fructose 6-phosphate <=> L-Glutamate + D-Glucosamine 6-phosphate (R00768, EC 2.6.1.16). Catalysed by glutamine---fructose-6-phosphate transaminase (isomerizing): R2B67_10360, glmS (R2B67_13185), glmS (R2B67_23945).
2. D-Glucosamine 6-phosphate <=> alpha-D-Glucosamine 1-phosphate. alpha-D-Glucosamine 1-phosphate <=> D-Glucosamine 6-phosphate (R02060, EC 5.4.2.10). Catalysed by phosphoglucosamine mutase: glmM (R2B67_13300).
3. alpha-D-Glucosamine 1-phosphate => N-Acetyl-alpha-D-glucosamine 1-phosphate. Acetyl-CoA + alpha-D-Glucosamine 1-phosphate <=> CoA + N-Acetyl-alpha-D-glucosamine 1-phosphate (R05332, EC 2.3.1.157). Catalysed by bifunctional UDP-N-acetylglucosamine pyrophosphorylase / glucosamine-1-phosphate N-acetyltransferase: glmU (R2B67_21970).
4. N-Acetyl-alpha-D-glucosamine 1-phosphate => UDP-N-acetyl-alpha-D-glucosamine. UTP + N-Acetyl-alpha-D-glucosamine 1-phosphate <=> Diphosphate + UDP-N-acetyl-alpha-D-glucosamine (R00416, EC 2.7.7.23). Catalysed by bifunctional UDP-N-acetylglucosamine pyrophosphorylase / glucosamine-1-phosphate N-acetyltransferase: glmU.
5. UDP-N-acetyl-alpha-D-glucosamine => UDP-N-acetyl-3-(1-carboxyvinyl)-D-glucosamine. Phosphoenolpyruvate + UDP-N-acetyl-alpha-D-glucosamine <=> UDP-N-acetyl-3-(1-carboxyvinyl)-D-glucosamine + Orthophosphate (R00660, EC 2.5.1.7). Catalysed by UDP-N-acetylglucosamine 1-carboxyvinyltransferase: R2B67_06225, murA (R2B67_23020).
6. UDP-N-acetyl-3-(1-carboxyvinyl)-D-glucosamine => UDP-N-acetylmuramate. UDP-N-acetylmuramate + NAD+ <=> UDP-N-acetyl-3-(1-carboxyvinyl)-D-glucosamine + NADH + H+ (R03191, EC 1.3.1.98). Catalysed by UDP-N-acetylmuramate dehydrogenase: R2B67_13590. Alternatively: UDP-N-acetylmuramate + NADP+ <=> UDP-N-acetyl-3-(1-carboxyvinyl)-D-glucosamine + NADPH + H+ (R03192, EC 1.3.1.98). Catalysed by UDP-N-acetylmuramate dehydrogenase: R2B67_13590.

UDP-Glc biosynthesis, Glc => UDP-Glc (module M00549, complete in this genome):
1. alpha-D-Glucose => alpha-D-Glucose 6-phosphate. ATP + alpha-D-Glucose <=> ADP + alpha-D-Glucose 6-phosphate (R01786, EC 2.7.1.2). Catalysed by glucokinase: R2B67_04930, R2B67_15725, R2B67_27890, R2B67_33625. Alternatively: Polyphosphate + alpha-D-Glucose <=> Polyphosphate + alpha-D-Glucose 6-phosphate (R02189, EC 2.7.1.63). Catalysed by polyphosphate glucokinase: R2B67_11545.
2. alpha-D-Glucose 6-phosphate <=> D-Glucose 1-phosphate. D-Glucose 1-phosphate <=> alpha-D-Glucose 6-phosphate (R00959, EC 5.4.2.2). Catalysed by phosphoglucomutase: pgm (R2B67_34770).
3. D-Glucose 1-phosphate <=> UDP-glucose. UTP + D-Glucose 1-phosphate <=> Diphosphate + UDP-glucose (R00289, EC 2.7.7.9). Catalysed by UTP--glucose-1-phosphate uridylyltransferase: galU (R2B67_21440).

GDP-D-Rha4N biosynthesis, Fru-6P => GDP-D-Rha4N (module M01006, complete in this genome):
1. D-Fructose 6-phosphate <=> D-Mannose 6-phosphate. D-Mannose 6-phosphate <=> D-Fructose 6-phosphate (R00772, EC 5.3.1.8). Catalysed by mannose-6-phosphate isomerase: manA (R2B67_22665).
2. D-Mannose 6-phosphate <=> D-Mannose 1-phosphate (R01818, EC 5.4.2.8). Catalysed by phosphomannomutase: R2B67_12405, R2B67_22650; mannose-1-phosphate guanylyltransferase / phosphomannomutase: R2B67_31760.
3. D-Mannose 1-phosphate <=> GDP-mannose. GTP + D-Mannose 1-phosphate <=> Diphosphate + GDP-mannose (R00885, EC 2.7.7.13). Catalysed by mannose-1-phosphate guanylyltransferase: R2B67_22600; mannose-1-phosphate guanylyltransferase / phosphomannomutase: R2B67_31760.
4. GDP-mannose => GDP-4-dehydro-6-deoxy-D-mannose. GDP-mannose <=> GDP-4-dehydro-6-deoxy-D-mannose + H2O (R00888, EC 4.2.1.47). Catalysed by GDPmannose 4,6-dehydratase: gmd (R2B67_06370).
5. GDP-4-dehydro-6-deoxy-D-mannose => GDP-4-amino-4,6-dideoxy-alpha-D-mannose. GDP-4-amino-4,6-dideoxy-alpha-D-mannose + 2-Oxoglutarate <=> GDP-4-dehydro-6-deoxy-D-mannose + L-Glutamate (R10460, EC 2.6.1.102). Catalysed by perosamine synthetase: R2B67_14210.

UDP-Gal biosynthesis, Gal => UDP-Gal (module M00554, complete in this genome):
1. alpha-D-Galactose => alpha-D-Galactose 1-phosphate. ATP + alpha-D-Galactose <=> ADP + alpha-D-Galactose 1-phosphate (R01092, EC 2.7.1.6). Catalysed by galactokinase: galK (R2B67_21910).
2. alpha-D-Galactose 1-phosphate <=> UDP-alpha-D-galactose. UDP-glucose + alpha-D-Galactose 1-phosphate <=> D-Glucose 1-phosphate + UDP-alpha-D-galactose (R00955, EC 2.7.7.12). Catalysed by UDPglucose--hexose-1-phosphate uridylyltransferase: galT (R2B67_21900).

Further reactions:
- UDP-glucose => UDP-glucuronate. UDP-glucose + H2O + 2 NAD+ <=> UDP-glucuronate + 2 NADH + 2 H+ (R00286, EC 1.1.1.22). Catalysed by UDPglucose 6-dehydrogenase: R2B67_18605, R2B67_22495.
- UDP-glucose <=> UDP-alpha-D-galactose (R00291, EC 5.1.3.2). Catalysed by UDP-glucose 4-epimerase: galE (R2B67_03375), galE (R2B67_06115), R2B67_20540, galE (R2B67_21905).
- D-Glucosamine 6-phosphate => D-Fructose 6-phosphate. D-Glucosamine 6-phosphate + H2O <=> D-Fructose 6-phosphate + Ammonia (R00765, EC 3.5.99.6). Catalysed by glucosamine-6-phosphate deaminase: nagB (R2B67_10365).
- Chitin => N-Acetyl-D-glucosamine. Chitin + H2O <=> N-Acetyl-D-glucosamine + Chitin (R01206, EC 3.2.1.14). Catalysed by chitinase: R2B67_09730, R2B67_11430, R2B67_31435, R2B67_31560, R2B67_35115.
- N-Acetyl-D-glucosamine 6-phosphate => D-Glucosamine 6-phosphate. N-Acetyl-D-glucosamine 6-phosphate + H2O <=> D-Glucosamine 6-phosphate + Acetate (R02059, EC 3.5.1.25). Catalysed by N-acetylglucosamine-6-phosphate deacetylase: nagA (R2B67_15730).
- N-Acetyl-D-glucosamine => N-Acetyl-D-glucosamine 6-phosphate. Protein N(pi)-phospho-L-histidine + N-Acetyl-D-glucosamine <=> Protein histidine + N-Acetyl-D-glucosamine 6-phosphate (R05199, EC 2.7.1.193). Catalysed by sugar PTS system EIIA component: R2B67_31735; N-acetylglucosamine PTS system EIICBA or EIICB component: R2B67_23280, R2B67_23285.
- Chitin => Chitobiose. Chitin + H2O <=> Chitobiose + Chitin (R02334, EC 3.2.1.14). Catalysed by chitinase: R2B67_09730, R2B67_11430, R2B67_31435, R2B67_31560, R2B67_35115.
- Chitobiose => N-Acetyl-D-glucosamine. Chitobiose + H2O <=> 2 N-Acetyl-D-glucosamine (R00022, EC 3.2.1.52). Catalysed by beta-N-acetylhexosaminidase: R2B67_10370, R2B67_24295; hexosaminidase: R2B67_05170, R2B67_12655, R2B67_23050, R2B67_23960.
- N-Acetylmuramic acid 6-phosphate <=> N-Acetyl-D-glucosamine 6-phosphate. (R)-Lactate + N-Acetyl-D-glucosamine 6-phosphate <=> N-Acetylmuramic acid 6-phosphate + H2O (R08555, EC 4.2.1.126). Catalysed by N-acetylmuramic acid 6-phosphate etherase: murQ (R2B67_15470).
- N-Acetylmuramate => N-Acetylmuramic acid 6-phosphate. N-Acetylmuramate + Protein N(pi)-phospho-L-histidine <=> N-Acetylmuramic acid 6-phosphate + Protein histidine (R08559, EC 2.7.1.192). Catalysed by sugar PTS system EIIA component: R2B67_31735.
- alpha-D-Glucose 6-phosphate <=> beta-D-Fructose 6-phosphate (R02740, EC 5.3.1.9). Catalysed by glucose-6-phosphate isomerase: pgi (R2B67_28870).
- alpha-D-Glucose 6-phosphate <=> D-Fructose 6-phosphate (R13199, EC 5.3.1.9). Catalysed by glucose-6-phosphate isomerase: pgi.
- D-Glucose 1-phosphate <=> ADP-glucose. ATP + D-Glucose 1-phosphate <=> Diphosphate + ADP-glucose (R00948, EC 2.7.7.27). Catalysed by glucose-1-phosphate adenylyltransferase: glgC (R2B67_02135).
- GDP-L-fucose <=> GDP-4-dehydro-6-deoxy-D-mannose. GDP-L-fucose + NADP+ <=> GDP-4-dehydro-6-deoxy-D-mannose + NADPH + H+ (R05692, EC 1.1.1.271). Catalysed by GDP-L-fucose synthase: R2B67_06365.
- D-Fructose => D-Fructose 6-phosphate. ATP + D-Fructose <=> ADP + D-Fructose 6-phosphate (R00760, EC 2.7.1.4). Catalysed by fructokinase: R2B67_34200.
- D-Glucose => alpha-D-Glucose 6-phosphate. Protein N(pi)-phospho-L-histidine + D-Glucose <=> Protein histidine + alpha-D-Glucose 6-phosphate (R02738, EC 2.7.1.199). Catalysed by sugar PTS system EIIA component: R2B67_31735.

Other genes on the map:
- R2B67_12580: N-acetylneuraminate synthase family protein [K01654; EC 2.5.1.56]
- R2B67_13025: nucleotide sugar dehydrogenase [K13015; EC 1.1.1.136]
- R2B67_25315: acyltransferase [K13018; EC 2.3.1.201]

Modules complete in this genome:
- UDP-Glc biosynthesis, Glc => UDP-Glc (M00549)
- UDP-Gal biosynthesis, Gal => UDP-Gal (M00554)
- UDP-GlcNAc biosynthesis, prokaryotes, Fru-6P => UDP-GlcNAc (M00909)
- UDP-MurNAc biosynthesis, Fru-6P => UDP-MurNAc (M00995)
- GDP-D-Rha4N biosynthesis, Fru-6P => GDP-D-Rha4N (M01006)
- GDP-Man biosynthesis, Fru-6P => GDP-Man (M01000)
